Organism: Thioclava atlantica. Proteins placed by automatic annotation (unreviewed entries).

Sub-pathway: (S)-malate from isocitrate
Step 2 of 2: malate synthase (EC 2.3.3.9). Genes: glcB (DW2_16075, A0A085TSR4)
  glyoxylate + acetyl-CoA + H2O = (S)-malate + CoA + H(+) [RHEA:18181]

Pathway: glyoxylate cycle (carbohydrate metabolism) in Thioclava atlantica.
